Organism: Rothia mucilaginosa DY-18. Proteins placed by automatic annotation (unreviewed entries).

Sub-pathway: FMN from riboflavin (ATP route)
Step 1 of 1: riboflavin kinase (EC 2.7.1.26); FAD synthase (EC 2.7.7.2). Genes: RMDY18_14750 (D2NNT9)
  riboflavin + ATP = FMN + ADP + H(+) [RHEA:14357]
  FMN + ATP + H(+) = FAD + diphosphate [RHEA:17237]

Pathway: FMN biosynthesis (cofactor biosynthesis) in Rothia mucilaginosa DY-18.
